Amino acids and related molecules in Streptomyces canus DSM 40275
Subsystem of EMBL GEMs Streptomyces canus DSM 40275, a genome-scale metabolic model of Streptomyces canus DSM 40275. It holds 10 reactions and 8 genes.
The model file names no subsystems; reactions are grouped by the subsystem or pathway that their identifiers have in BiGG, VMH, KEGG or MetaCyc, so a group may be only a fragment of its pathway.

- L-Arginine + H2O → Urea + L Ornithine in the cytosol. Arginase (EC 3.5.3.1), encoded by WP_062036891.1.
- 2-Oxoglutarate + L Ornithine → L-Glutamate + L-Glutamate 5-semialdehyde in the cytosol. Ornithine transaminase (EC 2.6.1.13), encoded by WP_062046994.1.
- D-Alanyl-D-alanine + H2O → 2 D-Alanine in the extracellular space. D alanyl aminopeptidase (EC 3.4.13.22), encoded by WP_062036877.1.
- (R)-2,3-Dihydroxy-3-methylpentanoate → H2O + R 2 Oxo 3 methylpentanoate in the cytosol. Dihydroxy acid dehydratase  2 3 dihydroxy 3 methylpentanoate, encoded by WP_062038548.1.
- H2O + L-Isoleucine + NAD+ ⇌ H+ + NADH + Ammonium + R 2 Oxo 3 methylpentanoate in the cytosol. Isoleucine dehydrogenase (EC 1.4.1.20, 1.4.1.9), encoded by WP_062041440.1.
- Reduced glutathione + H2O ⇌ Cys-Gly + L-Glutamate in the extracellular space. Gamma glutamyltransferase (EC 3.4.19, 3.4.19.13), encoded by WP_062037251.1.
- H2O + 4-Imidazolone-5-propanoate → N-Formimidoyl-L-glutamate in the cytosol. Imidazolonepropionase (EC 3.5.2, 3.5.2.7), encoded by WP_062043933.1.
- L-Cysteate → CO2 + Taurine in the cytosol. Sulfinoalanine decarboxylase (EC 4.1.1.15, 4.1.1.29), no gene assigned.
- O-Succinyl-L-homoserine + Methanethiol → H+ + L-Methionine + Succinate in the cytosol. O succinylhomoserine lyase  methanethiol (EC 4.2.99.9), no gene assigned.
- L-Cysteine + H2O → H+ + Hydrogen sulfide + Ammonium + Pyruvate in the cytosol. Tryptophanase  L cysteine (EC 4.4.1.1, 4.4.1.28, 4.4.1.8), encoded by WP_062041105.1.